One subsystem of EMBL GEMs Cruoricaptor ignavus DSM 25479, a genome-scale metabolic model of Cruoricaptor ignavus DSM 25479: 4 reactions and 2 genes.
The model file names no subsystems; reactions are grouped by the subsystem or pathway that their identifiers have in BiGG, VMH, KEGG or MetaCyc, so a group may be only a fragment of its pathway.

- H2O + 2-Methylprop-2-enoyl-CoA → (S)-3-Hydroxyisobutyryl-CoA in the cytosol. 3-hydroxyacyl-CoA dehydratase (3-hydroxyisobutyryl-CoA) (mitochondria) (EC 4.2.1.17), no gene assigned.
- H2O + Trans-2-Methylbut-2-enoyl-CoA ⇌ (S)-3-Hydroxy-2-methylbutyryl-CoA in the cytosol. 2 Methylprop 2 enoyl CoA  2 Methylbut 2 enoyl CoA (EC 4.2.1.17), no gene assigned.
- NAD+ + (S)-3-Hydroxy-2-methylbutyryl-CoA ⇌ H+ + NADH + 2-Methyl-3-acetoacetyl-CoA in the cytosol. 3 hydroxyacyl CoA dehydrogenase  2 Methylacetoacetyl CoA (EC 1.1.1.35), encoded by WP_073179416.1.
- CoA + 2-Methyl-3-acetoacetyl-CoA → Acetyl-CoA + Propanoyl-CoA in the cytosol. 2-Methylacetyl-CoA thiolase (EC 2.3.1.9), encoded by WP_073179414.1.

Genes: WP_073179416.1, WP_073179414.1

Subsystem: Valine, leucine and isoleucine degradation